A KEGG organism pathway
Organism: Candidatus Nitrotoga sp. AM1P (Prokaryotes > Bacteria > Betaproteobacteria > Nitrotoga)
Genes are placed on KEGG's reference pathway by orthology. The organism may not use every step.

Interactions and regulation (reference wiring, genes placed by orthology)
- Key: -> activation, -| inhibition, => induced expression, =| repressed expression, --- binding, -+- dissociation, ..> indirect effect, -/- lost interaction, ... state change.
- acrA/W01_00190 [acrA]/W01_11020 [acrA] --- acrB/W01_00180 [acrB]/W01_11010 [acrB]
- lpxA -> KDO2-lipid A

Genes
- W01_07660: UDP-4-amino-4-deoxy-L-arabinose-oxoglutarate aminotransferase [K10012; EC 2.4.2.53]
- W01_07640: polysaccharide deacetylase [K13014; EC 3.5.1.-]
- amiC (W01_25990): N-acetylmuramoyl-L-alanine amidase [K01448; EC 3.5.1.28]
- W01_06170: serine protease [K04771; EC 3.4.21.107]
- W01_20050: hypothetical protein [K04771; EC 3.4.21.107]
- dsbA (W01_15790): thiol:disulfide interchange protein [K03673; EC 1.8.4.15]
- W01_00190: MexH family multidrug efflux RND transporter periplasmic adaptor subunit [K03585]
- W01_11020: membrane fusion protein, multidrug efflux system [K03585]
- acrA (W01_24260): MexX family efflux pump subunit [K03585]
- W01_00180: acriflavine resistance protein B [K18138]
- W01_11010: efflux RND transporter permease subunit [K18138]
- acrB (W01_24250): multidrug efflux RND transporter permease subunit [K18138]
- lpxA (W01_06630): acyl-[acyl-carrier-protein]--UDP-N-acetylglucosam ine O-acyltransferase [K00677; EC 2.3.1.129]

The pathway described above: Cationic antimicrobial peptide (CAMP) resistance - Candidatus Nitrotoga sp. AM1P
KEGG pathway nim01503
Class: Human Diseases > Drug resistance: antimicrobial

Cationic antimicrobial peptides (CAMPs) play an important role in host defense against microbial infection and are key components of the innate immune response. These are found among all classes of life ranging from prokaryotes to humans. In addition to the natural peptides, thousands of synthetic variants have been produced. CAMPs weaken the integrity of the bacterial inner and outer membranes and subsequently kill bacterial cells. On the other hand, bacteria have developed a number of mechanisms against CAMPs. These resistance mechanisms include decreased affinity to CAMPs by substitution of anionic cell surface constituents with cationic molecules; biosynthesis and crosslinking of cell envelope components; external trapping mechanisms that bind or neutralize the CAMPs by direct secretion of proteins, or the release of CAMPs binding molecules from the host cell surface; membrane efflux pumps; and production of peptidases.
